# Purine metabolism - Halomonas qaidamensis
KEGG pathway hqd00230
Organism: Halomonas qaidamensis (Prokaryotes > Bacteria > other Gammaproteobacteria > Halomonas)
Derived from the reference map by orthology, which does not show that the pathway is active here.
Class: Metabolism > Nucleotide metabolism

[De novo purine biosynthesis, PRPP + glutamine => IMP (module M00048, complete in this genome)]
1) 5-Phospho-alpha-D-ribose 1-diphosphate + L-Glutamine => 5-Phosphoribosylamine. 5-Phosphoribosylamine + Diphosphate + L-Glutamate <=> L-Glutamine + 5-Phospho-alpha-D-ribose 1-diphosphate + H2O (R01072, EC 2.4.2.14). Catalysed by amidophosphoribosyltransferase: purF (K1Y77_07260).
2) 5-Phosphoribosylamine => 5'-Phosphoribosylglycinamide. ATP + 5-Phosphoribosylamine + Glycine <=> ADP + Orthophosphate + 5'-Phosphoribosylglycinamide (R04144, EC 6.3.4.13). Catalysed by phosphoribosylamine---glycine ligase: purD (K1Y77_11715).
3) 5'-Phosphoribosylglycinamide => 5'-Phosphoribosyl-N-formylglycinamide. 10-Formyltetrahydrofolate + 5'-Phosphoribosylglycinamide <=> Tetrahydrofolate + 5'-Phosphoribosyl-N-formylglycinamide (R04325, EC 2.1.2.2). Catalysed by phosphoribosylglycinamide formyltransferase 1: purN (K1Y77_07325).
4) 5'-Phosphoribosyl-N-formylglycinamide => 2-(Formamido)-N1-(5'-phosphoribosyl)acetamidine. ATP + 5'-Phosphoribosyl-N-formylglycinamide + L-Glutamine + H2O <=> ADP + Orthophosphate + 2-(Formamido)-N1-(5'-phosphoribosyl)acetamidine + L-Glutamate (R04463, EC 6.3.5.3). Catalysed by phosphoribosylformylglycinamidine synthase: purL (K1Y77_13755).
5) 2-(Formamido)-N1-(5'-phosphoribosyl)acetamidine => Aminoimidazole ribotide. ATP + 2-(Formamido)-N1-(5'-phosphoribosyl)acetamidine <=> ADP + Orthophosphate + Aminoimidazole ribotide (R04208, EC 6.3.3.1). Catalysed by phosphoribosylformylglycinamidine cyclo-ligase: purM (K1Y77_07330).
6) Aminoimidazole ribotide => 5-Carboxyamino-1-(5-phospho-D-ribosyl)imidazole. ATP + Aminoimidazole ribotide + HCO3- <=> ADP + Orthophosphate + 5-Carboxyamino-1-(5-phospho-D-ribosyl)imidazole (R07404, EC 6.3.4.18). Catalysed by 5-(carboxyamino)imidazole ribonucleotide synthase: K1Y77_12000.
7) 5-Carboxyamino-1-(5-phospho-D-ribosyl)imidazole <=> 1-(5-Phospho-D-ribosyl)-5-amino-4-imidazolecarboxylate (R07405, EC 5.4.99.18). Catalysed by 5-(carboxyamino)imidazole ribonucleotide mutase: purE (K1Y77_12005).
8) 1-(5-Phospho-D-ribosyl)-5-amino-4-imidazolecarboxylate <=> 1-(5'-Phosphoribosyl)-5-amino-4-(N-succinocarboxamide)-imidazole. ATP + 1-(5-Phospho-D-ribosyl)-5-amino-4-imidazolecarboxylate + L-Aspartate <=> ADP + Orthophosphate + 1-(5'-Phosphoribosyl)-5-amino-4-(N-succinocarboxamide)-imidazole (R04591, EC 6.3.2.6). Catalysed by phosphoribosylaminoimidazole-succinocarboxamide synthase: K1Y77_13680.
9) 1-(5'-Phosphoribosyl)-5-amino-4-(N-succinocarboxamide)-imidazole <=> 1-(5'-Phosphoribosyl)-5-amino-4-imidazolecarboxamide. 1-(5'-Phosphoribosyl)-5-amino-4-(N-succinocarboxamide)-imidazole <=> Fumarate + 1-(5'-Phosphoribosyl)-5-amino-4-imidazolecarboxamide (R04559, EC 4.3.2.2). Catalysed by adenylosuccinate lyase: purB (K1Y77_05000).
10) 1-(5'-Phosphoribosyl)-5-amino-4-imidazolecarboxamide => 1-(5'-Phosphoribosyl)-5-formamido-4-imidazolecarboxamide. 10-Formyltetrahydrofolate + 1-(5'-Phosphoribosyl)-5-amino-4-imidazolecarboxamide <=> Tetrahydrofolate + 1-(5'-Phosphoribosyl)-5-formamido-4-imidazolecarboxamide (R04560, EC 2.1.2.3). Catalysed by phosphoribosylaminoimidazolecarboxamide formyltransferase / IMP cyclohydrolase: purH (K1Y77_09145).
11) 1-(5'-Phosphoribosyl)-5-formamido-4-imidazolecarboxamide <=> IMP. IMP + H2O <=> 1-(5'-Phosphoribosyl)-5-formamido-4-imidazolecarboxamide (R01127, EC 3.5.4.10). Catalysed by phosphoribosylaminoimidazolecarboxamide formyltransferase / IMP cyclohydrolase: purH.

[Adenine ribonucleotide degradation, AMP => Urate (module M00958, complete in this genome)]
1) AMP => IMP. Reaction R00181. No gene is listed for this step.
2) IMP => Inosine. IMP + H2O <=> Inosine + Orthophosphate (R01126, EC 3.1.3.5, 3.1.3.-). Catalysed by 5'/3'-nucleotidase: surE (K1Y77_12980); GMP/IMP 5'-nucleotidase: yrfG (K1Y77_11430).
3) From the substrate of step 1: AMP => Adenosine. AMP + H2O <=> Adenosine + Orthophosphate (R00183, EC 3.1.3.5). Catalysed by 5'/3'-nucleotidase: surE.
4) Adenosine => Inosine. Adenosine + H2O <=> Inosine + Ammonia (R01560, EC 3.5.4.4). Catalysed by purine-nucleoside/S-methyl-5'-thioadenosine phosphorylase / adenosine deaminase: pgeF (K1Y77_02385).
5) Inosine <=> Hypoxanthine. Inosine + Orthophosphate <=> Hypoxanthine + alpha-D-Ribose 1-phosphate (R01863, EC 2.4.2.1). Catalysed by purine-nucleoside phosphorylase: deoD (K1Y77_04300); purine-nucleoside/S-methyl-5'-thioadenosine phosphorylase / adenosine deaminase: pgeF.
6) Hypoxanthine => Xanthine. Hypoxanthine + NAD+ + H2O <=> Xanthine + NADH + H+ (R01768, EC 1.17.1.4). Catalysed by xanthine dehydrogenase small subunit: xdhA (K1Y77_07670); xanthine dehydrogenase large subunit: xdhB (K1Y77_07665).
7) Xanthine => Urate. Xanthine + NAD+ + H2O <=> Urate + NADH + H+ (R02103, EC 1.17.1.4). Catalysed by xanthine dehydrogenase small subunit: xdhA; xanthine dehydrogenase large subunit: xdhB.

[Guanine ribonucleotide biosynthesis, IMP => GDP,GTP (module M00050, complete in this genome)]
1) IMP => Xanthosine 5'-phosphate. IMP + NAD+ + H2O <=> Xanthosine 5'-phosphate + NADH + H+ (R01130, EC 1.1.1.205). Catalysed by IMP dehydrogenase: guaB (K1Y77_03750).
2) Xanthosine 5'-phosphate => GMP. ATP + Xanthosine 5'-phosphate + Ammonia <=> AMP + Diphosphate + GMP (R01230, EC 6.3.5.2). Catalysed by GMP synthase (glutamine-hydrolysing): guaA (K1Y77_03755), K1Y77_04245. Alternatively: ATP + Xanthosine 5'-phosphate + L-Glutamine + H2O <=> AMP + Diphosphate + GMP + L-Glutamate (R01231, EC 6.3.5.2). Catalysed by GMP synthase (glutamine-hydrolysing): guaA, K1Y77_04245.
3) GMP <=> GDP. ATP + GMP <=> ADP + GDP (R00332, EC 2.7.4.8). Catalysed by guanylate kinase: gmk (K1Y77_16705).
4) GDP <=> GTP. ATP + GDP <=> ADP + GTP (R00330, EC 2.7.4.6). Catalysed by nucleoside-diphosphate kinase: ndk (K1Y77_03180).

[Adenine ribonucleotide biosynthesis, IMP => ADP,ATP (module M00049, complete in this genome)]
1) IMP => N6-(1,2-Dicarboxyethyl)-AMP. GTP + IMP + L-Aspartate <=> GDP + Orthophosphate + N6-(1,2-Dicarboxyethyl)-AMP (R01135, EC 6.3.4.4). Catalysed by adenylosuccinate synthase: K1Y77_10380.
2) N6-(1,2-Dicarboxyethyl)-AMP => AMP. N6-(1,2-Dicarboxyethyl)-AMP <=> Fumarate + AMP (R01083, EC 4.3.2.2). Catalysed by adenylosuccinate lyase: purB.
3) AMP <=> ADP. ATP + AMP <=> 2 ADP (R00127, EC 2.7.4.3). Catalysed by adenylate kinase: adk (K1Y77_13605).
4) ADP <=> ATP. ATP + NDP <=> ADP + Nucleoside triphosphate (R00331, EC 2.7.4.6). Catalysed by nucleoside-diphosphate kinase: ndk.

[Deoxyribonucleotide biosynthesis, ADP/GDP/CDP/UDP => dATP/dGTP/dCTP/dUTP (module M00053, complete in this genome)]
1) ADP => dADP. dADP + Thioredoxin disulfide + H2O <=> Thioredoxin + ADP (R02017, EC 1.17.4.1). Catalysed by ribonucleoside-diphosphate reductase alpha chain: K1Y77_00660, nrdE (K1Y77_09790); ribonucleoside-diphosphate reductase beta chain: nrdF (K1Y77_09785).
2) dADP <=> dATP. ATP + dADP <=> ADP + dATP (R01137, EC 2.7.4.6). Catalysed by nucleoside-diphosphate kinase: ndk.
3) New starting compound: GDP => dGDP. dGDP + Thioredoxin disulfide + H2O <=> GDP + Thioredoxin (R02019, EC 1.17.4.1). Catalysed by ribonucleoside-diphosphate reductase alpha chain: K1Y77_00660, nrdE; ribonucleoside-diphosphate reductase beta chain: nrdF.
4) dGDP <=> dGTP. ATP + dGDP <=> ADP + dGTP (R01857, EC 2.7.4.6). Catalysed by nucleoside-diphosphate kinase: ndk.
5) New starting compound: CDP => dCDP. dCDP + Thioredoxin disulfide + H2O <=> Thioredoxin + CDP (R02024, EC 1.17.4.1). Catalysed by ribonucleoside-diphosphate reductase alpha chain: K1Y77_00660, nrdE; ribonucleoside-diphosphate reductase beta chain: nrdF.
6) dCDP => dCTP. ATP + dCDP <=> ADP + dCTP (R02326, EC 2.7.4.6). Catalysed by nucleoside-diphosphate kinase: ndk.
7) New starting compound: UDP => dUDP. dUDP + Thioredoxin disulfide + H2O <=> Thioredoxin + UDP (R02018, EC 1.17.4.1). Catalysed by ribonucleoside-diphosphate reductase alpha chain: K1Y77_00660, nrdE; ribonucleoside-diphosphate reductase beta chain: nrdF.
8) dUDP => dUTP. ATP + dUDP <=> ADP + dUTP (R02331, EC 2.7.4.6). Catalysed by nucleoside-diphosphate kinase: ndk.

[Guanine ribonucleotide degradation, GMP => Urate (module M00959, complete in this genome)]
1) GMP => Guanosine. GMP + H2O <=> Guanosine + Orthophosphate (R01227, EC 3.1.3.5, 3.1.3.-). Catalysed by 5'/3'-nucleotidase: surE; GMP/IMP 5'-nucleotidase: yrfG.
2) Guanosine <=> Guanine. Guanosine + Orthophosphate <=> Guanine + alpha-D-Ribose 1-phosphate (R02147, EC 2.4.2.1). Catalysed by purine-nucleoside phosphorylase: deoD; purine-nucleoside/S-methyl-5'-thioadenosine phosphorylase / adenosine deaminase: pgeF.
3) Guanine => Xanthine. Guanine + H2O <=> Xanthine + Ammonia (R01676, EC 3.5.4.3). Catalysed by guanine deaminase: guaD (K1Y77_07655).
4) Xanthine => Urate. Reaction R02103 (xdhA, xdhB), as in step 7 of module M00958.

[Purine degradation, xanthine => urea (module M00546, partly present)]
1) Xanthine => Urate. Reaction R02103 (xdhA, xdhB), as in step 7 of module M00958.
2) Urate => 5-Hydroxyisourate. Reaction R02106 or R09514. No gene is listed for this step.
3) 5-Hydroxyisourate => 5-Hydroxy-2-oxo-4-ureido-2,5-dihydro-1H-imidazole-5-carboxylate. 5-Hydroxyisourate + H2O <=> 5-Hydroxy-2-oxo-4-ureido-2,5-dihydro-1H-imidazole-5-carboxylate (R06601, EC 3.5.2.17). Catalysed by 5-hydroxyisourate hydrolase: uraH (K1Y77_06400), uraH (K1Y77_13400), uraH (K1Y77_14635).
4) 5-Hydroxy-2-oxo-4-ureido-2,5-dihydro-1H-imidazole-5-carboxylate => (S)-Allantoin. 5-Hydroxy-2-oxo-4-ureido-2,5-dihydro-1H-imidazole-5-carboxylate <=> (S)-Allantoin + CO2 (R06604, EC 4.1.1.97). Catalysed by 2-oxo-4-hydroxy-4-carboxy-5-ureidoimidazoline decarboxylase: uraD (K1Y77_06450), uraD (K1Y77_13405).
5) (S)-Allantoin <=> Allantoate. (S)-Allantoin + H2O <=> Allantoate (R02425, EC 3.5.2.5). Catalysed by allantoinase: puuE (K1Y77_13375).
6) Allantoate <=> Urea. Reaction R02422. No gene is listed for this step.

[Further reactions]
  D-Ribose 5-phosphate => 5-Phospho-alpha-D-ribose 1-diphosphate. ATP + D-Ribose 5-phosphate <=> AMP + 5-Phospho-alpha-D-ribose 1-diphosphate (R01049, EC 2.7.6.1). Catalysed by ribose-phosphate pyrophosphokinase: K1Y77_05475.
  1-(5'-Phosphoribosyl)-5-amino-4-imidazolecarboxamide <=> 5-Amino-4-imidazolecarboxyamide. 1-(5'-Phosphoribosyl)-5-amino-4-imidazolecarboxamide + Diphosphate <=> 5-Amino-4-imidazolecarboxyamide + 5-Phospho-alpha-D-ribose 1-diphosphate (R04378, EC 2.4.2.7). Catalysed by adenine phosphoribosyltransferase: K1Y77_07400.
  AMP => Adenine. AMP + H2O <=> Adenine + D-Ribose 5-phosphate (R00182, EC 3.2.2.4). Catalysed by pyrimidine/purine-5'-nucleotide nucleosidase: ppnN (K1Y77_08780).
  Adenine => Hypoxanthine. Adenine + H2O <=> Hypoxanthine + Ammonia (R01244, EC 3.5.4.2). Catalysed by adenine deaminase: K1Y77_07610.
  Hypoxanthine => IMP. IMP + Diphosphate <=> Hypoxanthine + 5-Phospho-alpha-D-ribose 1-diphosphate (R01132, EC 2.4.2.8). Catalysed by hypoxanthine phosphoribosyltransferase: K1Y77_07475.
  Adenine <=> Deoxyadenosine. Deoxyadenosine + Orthophosphate <=> Adenine + 2-Deoxy-D-ribose 1-phosphate (R02557, EC 2.4.2.1). Catalysed by purine-nucleoside phosphorylase: deoD.
  dAMP <=> dADP. ATP + dAMP <=> ADP + dADP (R01547, EC 2.7.4.3). Catalysed by adenylate kinase: adk.
  dAMP <=> Deoxyadenosine. dAMP + H2O <=> Deoxyadenosine + Orthophosphate (R02088, EC 3.1.3.5). Catalysed by 5'/3'-nucleotidase: surE.
  Deoxyinosine <=> Hypoxanthine. Deoxyinosine + Orthophosphate <=> Hypoxanthine + 2-Deoxy-D-ribose 1-phosphate (R02748, EC 2.4.2.1). Catalysed by purine-nucleoside phosphorylase: deoD.
  AMP <=> Adenine. AMP + Diphosphate <=> Adenine + 5-Phospho-alpha-D-ribose 1-diphosphate (R00190, EC 2.4.2.7). Catalysed by adenine phosphoribosyltransferase: K1Y77_07400.
  Adenosine <=> Adenine. Adenosine + Orthophosphate <=> Adenine + alpha-D-Ribose 1-phosphate (R01561, EC 2.4.2.1). Catalysed by purine-nucleoside phosphorylase: deoD; purine-nucleoside/S-methyl-5'-thioadenosine phosphorylase / adenosine deaminase: pgeF.
  Xanthine => Xanthosine 5'-phosphate. Xanthosine 5'-phosphate + Diphosphate <=> Xanthine + 5-Phospho-alpha-D-ribose 1-diphosphate (R02142, EC 2.4.2.22, 2.4.2.8). Catalysed by hypoxanthine phosphoribosyltransferase: K1Y77_07475; xanthine phosphoribosyltransferase: gpt (K1Y77_07405).
  Xanthosine 5'-phosphate => Xanthosine. Xanthosine 5'-phosphate + H2O <=> Xanthosine + Orthophosphate (R02719, EC 3.1.3.5). Catalysed by 5'/3'-nucleotidase: surE.
  Xanthosine <=> Xanthine. Xanthosine + Orthophosphate <=> Xanthine + alpha-D-Ribose 1-phosphate (R02297, EC 2.4.2.1). Catalysed by purine-nucleoside phosphorylase: deoD.
  (S)-Allantoin <=> (R)(-)-Allantoin (R03925, EC 5.1.99.3). Catalysed by allantoin racemase: K1Y77_13380, K1Y77_14785.
  (S)-Ureidoglycine => (S)-Ureidoglycolate. (S)-Ureidoglycine + H2O <=> (S)-Ureidoglycolate + Ammonia (R05554, EC 3.5.3.26). Catalysed by (S)-ureidoglycine aminohydrolase: K1Y77_13370.
  (S)-Ureidoglycolate <=> Urea + Glyoxylate. (S)-Ureidoglycolate <=> Glyoxylate + Urea (R00776, EC 4.3.2.3). Catalysed by ureidoglycolate lyase: K1Y77_13365.
  Urea => HCO3- + Ammonia. Urea + 2 H2O <=> HCO3- + 2 Ammonia (R13420, EC 3.5.1.5). Catalysed by urease subunit alpha: ureC (K1Y77_15175); urease subunit beta: K1Y77_15180; urease subunit gamma: K1Y77_15185.
  Carbamoyl phosphate => HCO3- + Ammonia. ATP + Ammonia + HCO3- <=> ADP + Carbamoyl phosphate + H2O (R00150, EC 2.7.2.2). Catalysed by carbamate kinase: K1Y77_04385.
  Oxamate => Oxalate + Ammonia. Oxamate + H2O <=> Oxalate + Ammonia (R11617, EC 3.5.1.126). Catalysed by oxamate amidohydrolase: K1Y77_05140.
  P1,P4-Bis(5'-adenosyl)tetraphosphate => ADP. P1,P4-Bis(5'-adenosyl)tetraphosphate + H2O <=> 2 ADP (R00125, EC 3.6.1.41). Catalysed by bis(5'-nucleosyl)-tetraphosphatase (symmetrical): K1Y77_12900.
  ATP => AMP. ATP + H2O <=> AMP + Diphosphate (R00087, EC 3.6.1.9). Catalysed by nucleoside triphosphate diphosphatase: mazG (K1Y77_09645).
  3',5'-Cyclic AMP => AMP. 3',5'-Cyclic AMP + H2O <=> AMP (R00191, EC 3.1.4.53). Catalysed by 3',5'-cyclic-AMP phosphodiesterase: K1Y77_10645.
  Guanine => GMP. GMP + Diphosphate <=> Guanine + 5-Phospho-alpha-D-ribose 1-diphosphate (R01229, EC 2.4.2.22, 2.4.2.8). Catalysed by hypoxanthine phosphoribosyltransferase: K1Y77_07475; xanthine phosphoribosyltransferase: gpt.
  dGTP => dGMP. dGTP + H2O <=> dGMP + Diphosphate (R01855, EC 3.6.1.-). Catalysed by XTP/dITP diphosphohydrolase: rdgB (K1Y77_16980).
  dGMP <=> Deoxyguanosine. dGMP + H2O <=> Deoxyguanosine + Orthophosphate (R01968, EC 3.1.3.5). Catalysed by 5'/3'-nucleotidase: surE.
  dGMP <=> dGDP. ATP + dGMP <=> ADP + dGDP (R02090, EC 2.7.4.8). Catalysed by guanylate kinase: gmk.
  N6-Succino-2-amino-2'-deoxyadenylate => dZMP. N6-Succino-2-amino-2'-deoxyadenylate <=> dZMP + Fumarate (R12851, EC 4.3.2.2). Catalysed by adenylosuccinate lyase: purB.
  dZMP => dZDP. dZMP + ATP <=> dZDP + ADP (R12852, EC 2.7.4.8). Catalysed by guanylate kinase: gmk.
  dZDP => dZTP. dZDP + ATP <=> dZTP + ADP (R12853, EC 2.7.4.6). Catalysed by nucleoside-diphosphate kinase: ndk.
  Deoxyguanosine <=> Guanine. Deoxyguanosine + Orthophosphate <=> Guanine + 2-Deoxy-D-ribose 1-phosphate (R01969, EC 2.4.2.1). Catalysed by purine-nucleoside phosphorylase: deoD.
  dGTP => Deoxyguanosine. dGTP + H2O <=> Deoxyguanosine + Triphosphate (R01856, EC 3.1.5.1). Catalysed by dGTPase: K1Y77_00210.
  GTP => GMP. GTP + H2O <=> GMP + Diphosphate (R00426, EC 3.6.1.9). Catalysed by nucleoside triphosphate diphosphatase: mazG.
  GTP => Guanosine 3'-diphosphate 5'-triphosphate. ATP + GTP <=> AMP + Guanosine 3'-diphosphate 5'-triphosphate (R00429, EC 2.7.6.5). Catalysed by GTP pyrophosphokinase: relA (K1Y77_09650); GTP diphosphokinase / guanosine-3',5'-bis(diphosphate) 3'-diphosphatase: K1Y77_16695.
  Guanosine 3'-diphosphate 5'-triphosphate <=> Guanosine 3',5'-bis(diphosphate). Guanosine 3'-diphosphate 5'-triphosphate + H2O <=> Guanosine 3',5'-bis(diphosphate) + Orthophosphate (R03409, EC 3.6.1.11, 3.6.1.40). Catalysed by exopolyphosphatase / guanosine-5'-triphosphate,3'-diphosphate pyrophosphatase: ppx (K1Y77_13895).
  Guanosine 3',5'-bis(diphosphate) <=> GDP. Guanosine 3',5'-bis(diphosphate) + H2O <=> GDP + Diphosphate (R00336, EC 3.1.7.2). Catalysed by GTP diphosphokinase / guanosine-3',5'-bis(diphosphate) 3'-diphosphatase: K1Y77_16695.
  IDP <=> ITP. ATP + IDP <=> ADP + ITP (R00722, EC 2.7.4.6). Catalysed by nucleoside-diphosphate kinase: ndk.
  ITP => IMP. ITP + H2O <=> IMP + Diphosphate (R00720, EC 3.6.1.66). Catalysed by XTP/dITP diphosphohydrolase: rdgB; nucleoside triphosphate diphosphatase: mazG.
  ADP-ribose => D-Ribose 5-phosphate. ADP-ribose + H2O <=> AMP + D-Ribose 5-phosphate (R01054, EC 3.6.1.13, 3.6.1.-). Catalysed by ADP-ribose diphosphatase: K1Y77_10655; ADP compounds hydrolase: nudE (K1Y77_11435).
  alpha-D-Ribose 1-phosphate <=> D-Ribose 5-phosphate (R01057, EC 5.4.2.2, 5.4.2.7). Catalysed by phosphoglucomutase: pgm (K1Y77_11080); phosphopentomutase: K1Y77_04305; phosphomannomutase / phosphoglucomutase: K1Y77_02280.
  XTP => Xanthosine 5'-phosphate. XTP + H2O <=> Xanthosine 5'-phosphate + Diphosphate (R02720, EC 3.6.1.66). Catalysed by XTP/dITP diphosphohydrolase: rdgB.
  dIDP <=> dITP. ATP + dIDP <=> ADP + dITP (R03530, EC 2.7.4.6). Catalysed by nucleoside-diphosphate kinase: ndk.
  dITP => 2'-Deoxyinosine 5'-phosphate. dITP + H2O <=> 2'-Deoxyinosine 5'-phosphate + Diphosphate (R03531, EC 3.6.1.66). Catalysed by XTP/dITP diphosphohydrolase: rdgB.
  3'-AMP => Adenosine. 3'-AMP + H2O <=> Adenosine + Orthophosphate (R01562, EC 3.1.3.6). Catalysed by 5'/3'-nucleotidase: surE.
  Guanosine 3'-phosphate => Guanosine. Guanosine 3'-phosphate + H2O <=> Guanosine + Orthophosphate (R02148, EC 3.1.3.6). Catalysed by 5'/3'-nucleotidase: surE.
  Sulfate => Adenylyl sulfate. ATP + Sulfate <=> Diphosphate + Adenylyl sulfate (R00529, EC 2.7.7.4). Catalysed by sulfate adenylyltransferase subunit 1: cysN (K1Y77_10635); sulfate adenylyltransferase subunit 2: cysD (K1Y77_10640).

[Modules complete in this genome]
  De novo purine biosynthesis, PRPP + glutamine => IMP (M00048)
  Adenine ribonucleotide biosynthesis, IMP => ADP,ATP (M00049)
  Guanine ribonucleotide biosynthesis, IMP => GDP,GTP (M00050)
  Deoxyribonucleotide biosynthesis, ADP/GDP/CDP/UDP => dATP/dGTP/dCTP/dUTP (M00053)
  PRPP biosynthesis, ribose-5P => PRPP (M00005)
  Guanine ribonucleotide degradation, GMP => Urate (M00959)
  Adenine ribonucleotide degradation, AMP => Urate (M00958)
